ZNF451
Organism: Homo sapiens
Evidence: text mining, prediction, high-throughput screens or automatic expansion of pathway diagrams; not curated as such by hand
Identifier: Q9Y4E5
Protein name: E3 SUMO-protein ligase ZNF451

Text-mined or predicted regulation:
- Transcription factors without a cited paper, each regulates transcription of ZNF451: CEBPA, ETS1, FOXA1, FOXP1, GATA3, HNF4A, RUNX1, SPI1, STAT1, TFAP2C [PAZAR, DoRothEA confidence D]; E2F1 [HOCOMOCO, PAZAR, DoRothEA confidence C]; GATA1, TCF4 [ENCODE-proximal]; STAT2 [ReMap, DoRothEA confidence D]